Cytoskeleton organisation > endoplasmic reticulum-cytoskeleton-plasma membrane interface > actin-binding protein (NET3)
Daucus carota, MapMan bin assignment (PLAZA 5.0)

Identifier: 20.7.2
Parent bin: Cytoskeleton organisation > endoplasmic reticulum-cytoskeleton-plasma membrane interface

Genes assigned to this bin (1):
- DCAR_012427
